UDP-alpha-D-glucuronate biosynthesis in Actinomadura geliboluensis

Class: Nucleotide-sugar biosynthesis. Proteins placed by automatic annotation (unreviewed entries).

Sub-pathway: UDP-alpha-D-glucuronate from UDP-alpha-D-glucose
Step 1 of 1: UDP-glucose 6-dehydrogenase (EC 1.1.1.22). Genes: ETD96_41495 (A0A5S4G031), ETD96_34120 (A0A5S4GAY8)
  UDP-alpha-D-glucose + 2 NAD(+) + H2O = UDP-alpha-D-glucuronate + 2 NADH + 3 H(+) [RHEA:23596]
